Urea degradation in Bradyrhizobium centrolobii

Class: Nitrogen metabolism. Proteins placed by automatic annotation (unreviewed entries).

Sub-pathway: CO(2) and NH(3) from urea (urease route)
Step 1 of 1: urease (EC 3.5.1.5). Genes: ureC (AYJ54_07005, A0A176YWX5), ureB (AYJ54_07020, A0A176YZN2), ureA (AYJ54_07025, A0A176YZP6)
  urea + 2 H2O + H(+) = hydrogencarbonate + 2 NH4(+) [RHEA:20557]
